# External stimuli response > salinity > SOS (Salt Overly Sensitive) signalling pathway > sodium:proton antiporter (SOS1)

Organism: Punica granatum
Source: MapMan bin assignment (PLAZA 5.0)

Genes assigned to this bin (2):
- PGR102G1943
- PGR142G0945

Identifier: 26.6.1.2
Parent bin: External stimuli response > salinity > SOS (Salt Overly Sensitive) signalling pathway
